# Ascorbate and aldarate metabolism - Peribacillus simplex
KEGG pathway bsj00053
Organism: Peribacillus simplex (Prokaryotes > Bacteria > Bacilli > Peribacillus)
Genes are placed on KEGG's reference pathway by orthology. The organism may not use every step.
Class: Metabolism > Carbohydrate metabolism

[UDP-GlcA/GalA biosynthesis, UDP-Glc => UDP-GlcA => UDP-GalA (module M00999, complete in this genome)]
1. UDP-glucose => UDP-glucuronate. UDP-glucose + H2O + 2 NAD+ <=> UDP-glucuronate + 2 NADH + 2 H+ (R00286, EC 1.1.1.22). Catalysed by UDPglucose 6-dehydrogenase: UP17_12720.
2. UDP-glucuronate <=> UDP-D-galacturonate (R01385, EC 5.1.3.6). Catalysed by UDP-glucuronate 4-epimerase: UP17_12705.

[Further reactions]
* Ascorbate => L-Ascorbate 6-phosphate. Protein N(pi)-phospho-L-histidine + Ascorbate <=> Protein histidine + L-Ascorbate 6-phosphate (R07671, EC 2.7.1.194). Catalysed by ascorbate PTS system EIIB component: UP17_20470, UP17_20475; ascorbate PTS system EIIC component: UP17_20465.
* D-Glucuronolactone <=> D-Glucarate. D-Glucuronolactone + NAD+ + 2 H2O <=> D-Glucarate + NADH + H+ (R02957, EC 1.2.1.3). Catalysed by aldehyde dehydrogenase (NAD+): UP17_13275, UP17_06420, UP17_25100, UP17_04940.
* D-Glucarate <=> 5-Dehydro-4-deoxy-D-glucarate. D-Glucarate <=> 5-Dehydro-4-deoxy-D-glucarate + H2O (R02752, EC 4.2.1.40). Catalysed by glucarate dehydratase: gudD (UP17_19535).
* 5-Dehydro-4-deoxy-D-glucarate <=> 2,5-Dioxopentanoate. 5-Dehydro-4-deoxy-D-glucarate <=> 2,5-Dioxopentanoate + H2O + CO2 (R02279, EC 4.2.1.41). Catalysed by 5-dehydro-4-deoxyglucarate dehydratase: UP17_19525.
* 2,5-Dioxopentanoate <=> 2-Oxoglutarate. 2,5-Dioxopentanoate + NADP+ + H2O <=> 2-Oxoglutarate + NADPH + H+ (R00264, EC 1.2.1.3). Catalysed by aldehyde dehydrogenase (NAD+): UP17_13275, UP17_06420, UP17_25100, UP17_04940.
* D-Glucarate <=> 2-Dehydro-3-deoxy-D-glucarate. D-Glucarate <=> 2-Dehydro-3-deoxy-D-glucarate + H2O (R08056, EC 4.2.1.40). Catalysed by glucarate dehydratase: gudD.
* D-Galactarate <=> 5-Dehydro-4-deoxy-D-glucarate. D-Galactarate <=> 5-Dehydro-4-deoxy-D-glucarate + H2O (R05608, EC 4.2.1.42). Catalysed by galactarate dehydratase: garD (UP17_19515).

[Modules complete in this genome]
* UDP-GlcA/GalA biosynthesis, UDP-Glc => UDP-GlcA => UDP-GalA (M00999)
